Carbohydrate-active enzymes of one genome, by CAZy family (locus or protein name [GenBank protein]).
Glycoside Hydrolases (GH) in 35 proteins; GlycosylTransferases (GT) in 17 proteins; Carbohydrate Esterases (CE) in 1 proteins; Carbohydrate-Binding Modules (CBM) in 7 proteins

GH1 (10): C7K38_02245 [AYW47303.1]; C7K38_08780 [AYW48447.1]; C7K38_10995 [AYW48857.1]; C7K38_06590 [AYW48064.1]; C7K38_02010 [AYW47257.1]; C7K38_06075 [AYW47966.1]; C7K38_07030 [AYW48147.1]; C7K38_02700 [AYW47377.1]; C7K38_01390 [AYW48889.1]; C7K38_03960 [AYW47605.1]
GH3 (3): C7K38_02885 (fragment) [AYW47406.1]; C7K38_02350 [AYW47323.1]; C7K38_02260 [AYW47306.1]
GH4 (3): C7K38_08800 [AYW48451.1]; C7K38_02125 [AYW47280.1]; C7K38_01760 [AYW47209.1]
GH13 (3): C7K38_10285 [AYW48729.1]; C7K38_08700 [AYW48436.1]; C7K38_00925 [AYW47055.1]
GH23 (1): C7K38_08010 [AYW48308.1]
GH32 (1): C7K38_08725 [AYW48440.1]
GH38 (2): C7K38_02320 [AYW47317.1]; C7K38_02100 [AYW47275.1]
GH65 (2): C7K38_04185 [AYW47649.1]; C7K38_03770 [AYW47569.1]
GH73 (3): C7K38_07885 [AYW48288.1]; C7K38_10230 [AYW48719.1]; C7K38_02805 [AYW47392.1]
GH73+CBM50 (1): C7K38_09255 [AYW48537.1]
GH73+CBM50+CBM50+CBM50+CBM50+CBM50 (1): C7K38_03875 [AYW48908.1]
GH170 (2): C7K38_05115 [AYW47786.1]; C7K38_09185 [AYW48523.1]
GT2 (2): C7K38_02745 [AYW48898.1]; C7K38_10530 [AYW48776.1]
GT4 (5): C7K38_08350 [AYW48374.1]; C7K38_02740 [AYW47384.1]; C7K38_10595 (fragment) [AYW48789.1]; C7K38_08345 [AYW48373.1]; C7K38_02735 [AYW47383.1]
GT5 (1): C7K38_10295 [AYW48731.1]
GT8 (1): C7K38_04505 [AYW48912.1]
GT26 (1): C7K38_10610 [AYW48954.1]
GT28 (1): C7K38_07285 (MurG) [AYW48195.1]
GT35 (1): C7K38_10290 [AYW48730.1]
GT51 (3): C7K38_03830 [AYW47581.1]; C7K38_11050 [AYW48868.1]; C7K38_09275 [AYW48540.1]
GT119 (2): C7K38_10115 [AYW48700.1]; C7K38_03680 [AYW47552.1]
CE9 (1): C7K38_10255 (NagA) [AYW48724.1]
CBM34+GH13 (1): C7K38_03075 [AYW47442.1]
CBM48+GH13 (1): C7K38_10310 [AYW48734.1]
CBM50 (2): C7K38_08085 [AYW48323.1]; C7K38_08155 [AYW48335.1]
CBM50+GHnc (1): C7K38_05260 [AYW47812.1]

This is Tetragenococcus osmophilus JCM 31126.